# Peptidoglycan biosynthesis - Formosa sp. Hel1_33_131
KEGG pathway for00550
Organism: Formosa sp. Hel1_33_131 (Prokaryotes > Bacteria > Bacteroidota > Formosa)
Derived from the reference map by orthology, which does not show that the pathway is active here.
Class: Metabolism > Glycan biosynthesis and metabolism

Peptidoglycan is a macromolecule made of long aminosugar strands cross-linked by short peptides. It forms the cell wall in bacteria surrounding the cytoplasmic membrane. The glycan strands are typically comprised of repeating N-acetylglucosamine (GlcNAc) and N-acetylmuramic acid (MurNAc) disaccharides. Each MurNAc is linked to a peptide of three to five amino acid residues. Disaccharide subunits are first assembled on the cytoplasmic side of the bacterial membrane on a polyisoprenoid anchor (lipid I and II). Polymerization of disaccharide subunits by transglycosylases and cross-linking of glycan strands by transpeptidases occur on the other side of the membrane. Bacterial cell wall biosynthesis inhibitors form a major class of antibiotics.

## Reactions
* UDP-N-acetyl-alpha-D-glucosamine => UDP-N-acetyl-3-(1-carboxyvinyl)-D-glucosamine. Phosphoenolpyruvate + UDP-N-acetyl-alpha-D-glucosamine <=> UDP-N-acetyl-3-(1-carboxyvinyl)-D-glucosamine + Orthophosphate (R00660, EC 2.5.1.7). Catalysed by UDP-N-acetylglucosamine 1-carboxyvinyltransferase: FORMB_24500.
* UDP-N-acetyl-3-(1-carboxyvinyl)-D-glucosamine => UDP-N-acetylmuramate. UDP-N-acetylmuramate + NAD+ <=> UDP-N-acetyl-3-(1-carboxyvinyl)-D-glucosamine + NADH + H+ (R03191, EC 1.3.1.98). Catalysed by UDP-N-acetylmuramate dehydrogenase: FORMB_05770.
* UDP-N-acetylmuramate => UDP-N-acetylmuramoyl-L-alanine. ATP + UDP-N-acetylmuramate + L-Alanine <=> ADP + Orthophosphate + UDP-N-acetylmuramoyl-L-alanine (R03193, EC 6.3.2.8). Catalysed by UDP-N-acetylmuramate--alanine ligase: FORMB_06760.
* UDP-N-acetylmuramoyl-L-alanine => UDP-N-acetylmuramoyl-L-alanyl-D-glutamate. ATP + UDP-N-acetylmuramoyl-L-alanine + D-Glutamate <=> ADP + Orthophosphate + UDP-N-acetylmuramoyl-L-alanyl-D-glutamate (R02783, EC 6.3.2.9). Catalysed by UDP-N-acetylmuramoylalanine--D-glutamate ligase: FORMB_06790.
* UDP-N-acetylmuramoyl-L-alanyl-gamma-D-glutamyl-L-lysine + D-Alanyl-D-alanine => UDPMurNAc(oyl-L-Ala-D-gamma-Glu-L-Lys-D-Ala-D-Ala). ATP + UDP-N-acetylmuramoyl-L-alanyl-gamma-D-glutamyl-L-lysine + D-Alanyl-D-alanine <=> ADP + Orthophosphate + UDPMurNAc(oyl-L-Ala-D-gamma-Glu-L-Lys-D-Ala-D-Ala) (R04573, EC 6.3.2.10). Catalysed by UDP-N-acetylmuramoyl-tripeptide--D-alanyl-D-alanine ligase: FORMB_18140.
* UDPMurNAc(oyl-L-Ala-D-gamma-Glu-L-Lys-D-Ala-D-Ala) + di-trans,poly-cis-Undecaprenyl phosphate => MurAc(oyl-L-Ala-D-gamma-Glu-L-Lys-D-Ala-D-Ala)-diphospho-undecaprenol. UDPMurNAc(oyl-L-Ala-D-gamma-Glu-L-Lys-D-Ala-D-Ala) + di-trans,poly-cis-Undecaprenyl phosphate <=> UMP + MurAc(oyl-L-Ala-D-gamma-Glu-L-Lys-D-Ala-D-Ala)-diphospho-undecaprenol (R05629, EC 2.7.8.13). Catalysed by phospho-N-acetylmuramoyl-pentapeptide-transferase: FORMB_06800.
* MurAc(oyl-L-Ala-D-gamma-Glu-L-Lys-D-Ala-D-Ala)-diphospho-undecaprenol => Undecaprenyl-diphospho-N-acetylmuramoyl-(N-acetylglucosamine)-L-alanyl-gamma-D-glutamyl-L-lysyl-D-alanyl-D-alanine. MurAc(oyl-L-Ala-D-gamma-Glu-L-Lys-D-Ala-D-Ala)-diphospho-undecaprenol + UDP-N-acetyl-alpha-D-glucosamine <=> Undecaprenyl-diphospho-N-acetylmuramoyl-(N-acetylglucosamine)-L-alanyl-gamma-D-glutamyl-L-lysyl-D-alanyl-D-alanine + UDP (R05662, EC 2.4.1.227). Catalysed by UDP-N-acetylglucosamine--N-acetylmuramyl-(pentapeptide) pyrophosphoryl-undecaprenol N-acetylglucosamine transferase: FORMB_06770.
* UDP-N-acetylmuramoyl-L-alanyl-D-glutamate => UDP-N-acetylmuramoyl-L-alanyl-gamma-D-glutamyl-meso-2,6-diaminopimelate. ATP + UDP-N-acetylmuramoyl-L-alanyl-D-glutamate + meso-2,6-Diaminoheptanedioate <=> ADP + Orthophosphate + UDP-N-acetylmuramoyl-L-alanyl-gamma-D-glutamyl-meso-2,6-diaminopimelate (R02788, EC 6.3.2.13). Catalysed by UDP-N-acetylmuramoyl-L-alanyl-D-glutamate--2,6-diaminopimelate ligase: FORMB_06810.
* UDP-N-acetylmuramoyl-L-alanyl-gamma-D-glutamyl-meso-2,6-diaminopimelate + D-Alanyl-D-alanine => UDP-N-acetylmuramoyl-L-alanyl-D-glutamyl-6-carboxy-L-lysyl-D-alanyl-D-alanine. ATP + UDP-N-acetylmuramoyl-L-alanyl-gamma-D-glutamyl-meso-2,6-diaminopimelate + D-Alanyl-D-alanine <=> ADP + Orthophosphate + UDP-N-acetylmuramoyl-L-alanyl-D-glutamyl-6-carboxy-L-lysyl-D-alanyl-D-alanine (R04617, EC 6.3.2.10). Catalysed by UDP-N-acetylmuramoyl-tripeptide--D-alanyl-D-alanine ligase: FORMB_18140.
* UDP-N-acetylmuramoyl-L-alanyl-D-glutamyl-6-carboxy-L-lysyl-D-alanyl-D-alanine + di-trans,poly-cis-Undecaprenyl phosphate => Undecaprenyl-diphospho-N-acetylmuramoyl-L-alanyl-D-glutamyl-meso-2,6-diaminopimeloyl-D-alanyl-D-alanine. UDP-N-acetylmuramoyl-L-alanyl-D-glutamyl-6-carboxy-L-lysyl-D-alanyl-D-alanine + di-trans,poly-cis-Undecaprenyl phosphate <=> UMP + Undecaprenyl-diphospho-N-acetylmuramoyl-L-alanyl-D-glutamyl-meso-2,6-diaminopimeloyl-D-alanyl-D-alanine (R05630, EC 2.7.8.13). Catalysed by phospho-N-acetylmuramoyl-pentapeptide-transferase: FORMB_06800.
* Undecaprenyl-diphospho-N-acetylmuramoyl-L-alanyl-D-glutamyl-meso-2,6-diaminopimeloyl-D-alanyl-D-alanine => Undecaprenyl-diphospho-N-acetylmuramoyl-(N-acetylglucosamine)-L-alanyl-D-glutamyl-meso-2,6-diaminopimeloyl-D-alanyl-D-alanine. Undecaprenyl-diphospho-N-acetylmuramoyl-L-alanyl-D-glutamyl-meso-2,6-diaminopimeloyl-D-alanyl-D-alanine + UDP-N-acetyl-alpha-D-glucosamine <=> Undecaprenyl-diphospho-N-acetylmuramoyl-(N-acetylglucosamine)-L-alanyl-D-glutamyl-meso-2,6-diaminopimeloyl-D-alanyl-D-alanine + UDP (R05032, EC 2.4.1.227). Catalysed by UDP-N-acetylglucosamine--N-acetylmuramyl-(pentapeptide) pyrophosphoryl-undecaprenol N-acetylglucosamine transferase: FORMB_06770.
* UDP-N-acetyl-3-(1-carboxyvinyl)-D-glucosamine => UDP-N-acetylmuramate. UDP-N-acetylmuramate + NADP+ <=> UDP-N-acetyl-3-(1-carboxyvinyl)-D-glucosamine + NADPH + H+ (R03192, EC 1.3.1.98). Catalysed by UDP-N-acetylmuramate dehydrogenase: FORMB_05770.
* D-Alanine <=> D-Alanyl-D-alanine. ATP + 2 D-Alanine <=> ADP + Orthophosphate + D-Alanyl-D-alanine (R01150, EC 6.3.2.4). Catalysed by D-alanine-D-alanine ligase: FORMB_05600.
* di-trans,poly-cis-Undecaprenol => di-trans,poly-cis-Undecaprenyl phosphate. ATP + di-trans,poly-cis-Undecaprenol <=> ADP + di-trans,poly-cis-Undecaprenyl phosphate (R05626, EC 2.7.1.66). Catalysed by undecaprenol kinase: FORMB_04320.
* trans,trans-Farnesyl diphosphate => di-trans,poly-cis-Undecaprenyl diphosphate. trans,trans-Farnesyl diphosphate + 8 Isopentenyl diphosphate <=> di-trans,poly-cis-Undecaprenyl diphosphate + 8 Diphosphate (R06447, EC 2.5.1.31). Catalysed by undecaprenyl diphosphate synthase: FORMB_10460.
* di-trans,poly-cis-Undecaprenyl diphosphate => di-trans,poly-cis-Undecaprenyl phosphate. di-trans,poly-cis-Undecaprenyl diphosphate + H2O <=> di-trans,poly-cis-Undecaprenyl phosphate + Orthophosphate (R05627, EC 3.6.1.27). Catalysed by undecaprenyl-diphosphatase: FORMB_09170; undecaprenyl-diphosphatase: FORMB_02310.

## Other genes on the map
* FORMB_13510: penicillin-binding protein 1A [K05366; EC 2.4.99.28, 3.4.16.4]
* FORMB_04380: penicillin-binding protein 1C [K05367; EC 2.4.99.28]
* FORMB_06780: cell division protein FtsW [K03588; EC 2.4.99.28]
* FORMB_16150: rod shape-determining protein RodA [K05837; EC 2.4.99.28]
* FORMB_16160: penicillin-binding protein 2 (PBP-2) [K05515; EC 3.4.16.4]
* FORMB_06820: cell division protein FtsI [K03587; EC 3.4.16.4]
